Glycerolipid metabolism - Chlamydia psittaci 6BC
KEGG pathway chb00561
Organism: Chlamydia psittaci 6BC (Prokaryotes > Bacteria > Chlamydiota > Chlamydia)
Derived from the reference map by orthology, which does not show that the pathway is active here.
Class: Metabolism > Lipid metabolism

## Triacylglycerol biosynthesis (module M00089, partly present)
1. sn-Glycerol 3-phosphate => 1-Acyl-sn-glycerol 3-phosphate. sn-Glycerol 3-phosphate + Acyl-CoA <=> 1-Acyl-sn-glycerol 3-phosphate + CoA (R00851, EC 2.3.1.15). Catalysed by glycerol-3-phosphate O-acyltransferase: G5O_0850.
2. 1-Acyl-sn-glycerol 3-phosphate => Phosphatidate. Phosphatidate + CoA <=> 1-Acyl-sn-glycerol 3-phosphate + Acyl-CoA (R02241, EC 2.3.1.51). Catalysed by 1-acyl-sn-glycerol-3-phosphate acyltransferase: G5O_0198, G5O_0885.
3. Phosphatidate => 1,2-Diacyl-sn-glycerol. Reaction R02239. No gene is listed for this step.
4. 1,2-Diacyl-sn-glycerol => Triacylglycerol. Reaction R02251. No gene is listed for this step.

## Further reactions
  Acyl-[acyl-carrier protein] => Acyl phosphate. Acyl-[acyl-carrier protein] + Orthophosphate <=> Acyl phosphate + Acyl-carrier protein (R12240, EC 2.3.1.274). Catalysed by phosphate acyltransferase: plsX (G5O_0846).
